MapMan bin: RNA processing > RNA 3'-end processing > mRNA polyadenylation > Cleavage and Polyadenylation Specificity Factor (CPSF) complex > component Fip1
Species: Lupinus albus
Database: MapMan bin assignment (PLAZA 5.0)
Identifier: 16.3.1.2.6
Parent bin: RNA processing > RNA 3'-end processing > mRNA polyadenylation > Cleavage and Polyadenylation Specificity Factor (CPSF) complex

Genes assigned to this bin (3):
- Lalb_Chr08g0233951
- Lalb_Chr08g0234021
- Lalb_Chr13g0300951
